Organism: Neurospora tetrasperma FGSC 2508. Proteins placed by automatic annotation (unreviewed entries).

Other members. Genes: NEUTE1DRAFT_57981 (F8MAS0)

Pathway: S-adenosylmethioninamine biosynthesis (amine and polyamine biosynthesis) in Neurospora tetrasperma FGSC 2508.
